Organism: Ferroacidibacillus organovorans. Proteins placed by automatic annotation (unreviewed entries).

Other members. Genes: efp (ATW55_08095, A0A101XSV1), efp (B2M26_06135, A0A1V4EUK8)

Pathway: polypeptide chain elongation (protein biosynthesis) in Ferroacidibacillus organovorans.
